GMP biosynthesis in Bombella intestini

Class: Purine metabolism. Proteins placed by automatic annotation (unreviewed entries).

Sub-pathway: GMP from XMP (L-Gln route)
Step 1 of 1: GMP synthase (glutamine-hydrolyzing) (EC 6.3.5.2). Genes: guaA (AL01_00595, A0A1S8GR57)
  XMP + L-glutamine + ATP + H2O = GMP + L-glutamate + AMP + diphosphate + 2 H(+) [RHEA:11680]
